Organism: Nocardioides marinus. Proteins placed by automatic annotation (unreviewed entries).

Sub-pathway: L-valine from pyruvate
Step 1 of 4: acetolactate synthase (EC 2.2.1.6). Genes: BKA05_002364 (A0A7Y9YGY9), BKA05_002365 (A0A7Y9YI31)
  2 pyruvate + H(+) = (2S)-2-acetolactate + CO2 [RHEA:25249]
Step 2 of 4: ketol-acid reductoisomerase (NADP(+)) (EC 1.1.1.86); ketol-acid reductoisomerase [NAD(P)(+)] (EC 1.1.1.383). Genes: ilvC (BKA05_002363, A0A7Y9YEQ2)
  (2R)-2,3-dihydroxy-3-methylbutanoate + NADP(+) = (2S)-2-acetolactate + NADPH + H(+) [RHEA:22068]
  (2R,3R)-2,3-dihydroxy-3-methylpentanoate + NADP(+) = (S)-2-ethyl-2-hydroxy-3-oxobutanoate + NADPH + H(+) [RHEA:13493]
Step 3 of 4: dihydroxy-acid dehydratase (EC 4.2.1.9). Genes: ilvD (BKA05_002373, A0A7Y9YEQ5)
  (2R,3R)-2,3-dihydroxy-3-methylpentanoate = (S)-3-methyl-2-oxopentanoate + H2O [RHEA:27694]
  (2R)-2,3-dihydroxy-3-methylbutanoate = 3-methyl-2-oxobutanoate + H2O [RHEA:24809]
Step 4 of 4: branched-chain-amino-acid transaminase (EC 2.6.1.42). Genes: BKA05_002344 (A0A7Y9YFM7)
  L-valine + 2-oxoglutarate = 3-methyl-2-oxobutanoate + L-glutamate [RHEA:24813]
  L-leucine + 2-oxoglutarate = 4-methyl-2-oxopentanoate + L-glutamate [RHEA:18321]
  L-isoleucine + 2-oxoglutarate = (S)-3-methyl-2-oxopentanoate + L-glutamate [RHEA:24801]

Pathway: L-valine biosynthesis (amino-acid biosynthesis) in Nocardioides marinus.
